Organism: Homo sapiens
Modification: phosphorylation
Evidence: text mining, prediction, high-throughput screens or automatic expansion of pathway diagrams; not curated as such by hand; the effect may be indirect

Proteins and sites reported downstream:
- H2AX: Ser140 [REACH; PMID 30533199, 31570834]
- TP53: Ser15 [REACH; PMID 19409520]

Upstream protein: RAD50
Protein name: DNA repair protein RAD50